L-arabinose degradation via L-ribulose in Ruminiclostridium cellobioparum subsp. termitidis CT1112

Class: Carbohydrate degradation. Proteins placed by automatic annotation (unreviewed entries).

Sub-pathway: D-xylulose 5-phosphate from L-arabinose (bacterial route)
Step 1 of 3: L-arabinose isomerase (EC 5.3.1.4). Genes: araA (CTER_4624, S0FMG4)
  beta-L-arabinopyranose = L-ribulose [RHEA:14821]
